Translation factors in Algibacter luteus HNIBRBA226

Genome GCF_030344935.1 (Bacteroidota); 11 of 21 orthologous groups present.

- SUI1, Translation initiation factor 1 (eIF-1/SUI1) (COG0023): O5O44_RS09170 (WP_019388562.1, 108 aa)
- TufA, Translation elongation factor EF-Tu, a GTPase (COG0050): O5O44_RS12615 (WP_019388698.1, 395 aa)
- Pth, Peptidyl-tRNA hydrolase (COG0193; EC 3.1.1.29): O5O44_RS00685 (WP_289196454.1, 208 aa)
- PrfA, Protein chain release factor RF1 (COG0216): O5O44_RS06270 (WP_289196188.1, 358 aa)
- Efp, Translation elongation factor P (EF-P)/translation initiation factor 5A (eIF-5A) (COG0231): O5O44_RS09515 (WP_289194140.1, 188 aa)
- Tsf, Translation elongation factor EF-Ts (COG0264): O5O44_RS00165 (WP_289195258.1, 324 aa)
- InfC, Translation initiation factor IF-3 (COG0290): O5O44_RS06765 (WP_211516794.1, 162 aa)
- FusA, Translation elongation factor EF-G, a GTPase (COG0480): O5O44_RS04095 (WP_019386265.1, 708 aa)
- InfB, Translation initiation factor IF-2, a GTPase (COG0532): O5O44_RS00090 (WP_289195248.1, 911 aa)
- PrfB, Protein chain release factor PrfB (COG1186): O5O44_RS02870 (WP_289195656.1, 135 aa), O5O44_RS09925 (WP_289194214.1, 369 aa)
- PrfC, Peptide chain release factor RF-3 (COG4108): O5O44_RS12550 (WP_289194648.1, 529 aa)
Not found in this genome: InfA (COG0361), SUI2 (COG1093), GCD2 (COG1184), eRF1 (COG1503), GCD7 (COG1601), TIF6 (COG1976), EFB1 (COG2092), SelB (COG3276), TEF1 (COG5256), GCD11 (COG5257)
